MapMan bin: Coenzyme metabolism > tetrahydrofolate metabolism > pterin biosynthesis > dihydroneopterin aldolase
Species: Brassica rapa
Database: MapMan bin assignment (PLAZA 5.0)
Identifier: 7.5.2.3
Parent bin: Coenzyme metabolism > tetrahydrofolate metabolism > pterin biosynthesis

Genes assigned to this bin (3):
- BraA01t04162Z
- BraA05t22556Z
- BraA05t22557Z
